Organism: Gallus gallus

Inferred computationally, by protein orthology, from the curated human pathway; names of forms and residue numbers follow that pathway's proteins.

Steps, following the curated links (steps without a link are placed after those that make their inputs):

Step 1. ALOX5 is phosphorylated by MAPKAP2
ALOX5:Ca2+:Fe2+ + ATP => ADP + H+ + p-S272-ALOX5:Ca2+:Fe2+
Takes place in: cytosol
Catalyst: phospho-MAPKAPK2 {O-phospho-L-threonine at 222, O-phospho-L-serine at 272, O-phospho-L-threonine at 334}, protein serine/threonine kinase activity (EC 2.7.11.-)
Where:
  ALOX5:Ca2+:Fe2+ = complex of ALOX5(1-674), Fe2+, 2 Ca2+
  p-S272-ALOX5:Ca2+:Fe2+ = complex of Fe2+, p-S272-ALOX5, 2 Ca2+
  p-S272-ALOX5: with O-phospho-L-serine at 272
PMID: 11844797, 10779545
Next: step 2

Step 2. Oxidation of arachidonic acid to 5-HpETE
AA + O2 => 5S-HpETE
Takes place in: cytosol
Catalyst: ALOX5:ALOX5AP:LTC4S [nuclear envelope], oxidoreductase activity (active unit: p-S272-ALOX5) (EC 1)
Where:
  AA = arachidonate
  ALOX5:ALOX5AP:LTC4S = complex of p-S272-ALOX5:Ca2+:Fe2+, ALOX5AP trimer, LTC4S trimer
  ALOX5AP trimer = complex of 3 ALOX5AP
  LTC4S trimer = complex of 3 LTC4S
PMID: 3164719, 3006030, 3118366
Next: step 3

Step 3. 5S-HpETE is dehydrated to LTA4 by ALOX5
5S-HpETE => LTA4 + H2O
Takes place in: cytosol
Catalyst: ALOX5:ALOX5AP:LTC4S [nuclear envelope], oxidoreductase activity (active unit: p-S272-ALOX5) (EC 1)
Where:
  LTA4 = leukotriene A4(1-)
PMID: 3164719, 3006030, 3118366
Next: step 4, step 8

Step 4. LTA4 is hydrolyzed to LTB4
LTA4 + H2O => LTB4
Takes place in: cytosol
Catalyst: LTA4H:Zn2+, leukotriene-A4 hydrolase activity (EC 3.3.2.6)
Where:
  LTB4 = leukotriene B4(1-)
  LTA4H:Zn2+ = complex of LTA4H, Zn2+
PMID: 6490615, 2995393
Next: step 5

Step 5. CYP4F2, 4F3 20-hydroxylate LTB4
NADPH + H+ + O2 + LTB4 => 20OH-LTB4 + H2O + NADP+
Takes place in: cytosol
Catalyst: Cytochrome P450 (CYP4F2/4F3 based) [endoplasmic reticulum membrane], leukotriene-B4 20-monooxygenase activity (EC 1.14.14.94)
Where:
  20OH-LTB4 = 20-hydroxy-leukotriene B4(1-)
  Cytochrome P450 (CYP4F2/4F3 based) = any of CYP4F3 (CYP4F11), CYP4F11, CYP4F22 (CYP4F11), CYP4A11 (CYP4A22), CYP4B1 (CYP4A22)
PMID: 9539102, 9799565
Next: step 6

Step 6. 20oh-LTB4 is oxidised to 20cho-LTB4 by CYP4F2/4F3
20OH-LTB4 + NADPH + H+ + O2 => 20cho-LTB4 + 2 H2O + NADP+
Takes place in: cytosol
Catalyst: Cytochrome P450 (CYP4F2/4F3 based) [endoplasmic reticulum membrane], 20-hydroxy-leukotriene B4 omega oxidase activity
Where:
  20cho-LTB4 = 20-oxoleukotriene B4(1-)
PMID: 2836406
Next: step 7

Step 7. 20cho-LTB4 is oxidised to 20cooh-LTB4 by CYP4F2/4F3
NADPH + H+ + O2 + 20cho-LTB4 => H2O + 20cooh-LTB4 + NADP+
Takes place in: cytosol
Catalyst: Cytochrome P450 (CYP4F2/4F3 based) [endoplasmic reticulum membrane], 20-aldehyde-leukotriene B4 20-monooxygenase activity
Where:
  20cooh-LTB4 = 20-hydroxy-20-oxoleukotriene B4(2-)
PMID: 2836406

Step 8. LTA4 is converted to LTC4 by LTC4S
LTA4 + GSH => LTC4
Takes place in: cytosol
Catalyst: ALOX5:ALOX5AP:LTC4S [nuclear envelope], leukotriene-C4 synthase activity (active unit: LTC4S trimer) (EC 4.4.1.20)
Where:
  GSH = glutathionate(1-)
  LTC4 = leukotriene C4(2-)
PMID: 8052639, 7937884
Next: step 9

Step 9. ABCC1 mediates LTC4 export from the cell
ATP [cytosol] + H2O [cytosol] + LTC4 [cytosol] => ADP [cytosol] + H+ [cytosol] + Pi [cytosol] + LTC4 [extracellular region]
Catalyst: ABCC1 [plasma membrane], ABC-type transporter activity
PMID: 2753893, 10064732
Next: step 10

Step 10. GGT1, 5 dimers hydrolyse LTC4 to LTD4
H2O + LTC4 => L-Glu + LTD4
Takes place in: extracellular region
Catalyst: GGT1, 5 dimers [plasma membrane], glutathione gamma-glutamate hydrolase (EC 3.4.19.13)
Where:
  L-Glu = L-glutamate(1-)
  LTD4 = leukotriene D4(1-)
  GGT1, 5 dimers = any of GGT1 dimer, GGT5 dimer
  GGT1 dimer = complex of GGT1(381-569) (GGT2), GGT1(1-380) (GGT2)
  GGT5 dimer = complex of GGT5(388-586), GGT5(1-387)
PMID: 21447318, 6122208

Step 11. Further cleavage of LTD4 forms LTE4
H2O + LTD4 => LTE4 + Gly
Takes place in: extracellular region
Catalyst: DPEP1,2 dimers [plasma membrane], dipeptidase activity (EC 3.4.13.21, 3.4.13.19, 3.4.13.18)
Where:
  LTE4 = leukotriene E4(1-)
  Gly = glycine zwitterion
  DPEP1,2 dimers = any of DPEP1 dimer, DPEP2 dimer
  DPEP1 dimer = complex of 2 DPEP1, Zn2+
  DPEP2 dimer = complex of 2 DPEP2, Zn2+
PMID: 3563417, 2768222, 6293969

Step 12. ALOX5 binds ALOX5 inhibitors
ALOX5:ALOX5AP:LTC4S [nuclear envelope] + ALOX5 inhibitors [cytosol] => ALOX5:ALOX5 inhibitors [nuclear envelope]
Where:
  ALOX5 inhibitors = any of zileuton, balsalazide, olsalazine, sulfasalazine, CL-583
  zileuton = zileuton [Guide to Pharmacology:5297]
  balsalazide = balsalazide [Guide to Pharmacology:11569]
  olsalazine = olsalazine [Guide to Pharmacology:11578]
  sulfasalazine = sulfasalazine [Guide to Pharmacology:4840]
  CL-583 = meclofenamic acid [Guide to Pharmacology:7219]
  ALOX5:ALOX5 inhibitors = complex of ALOX5:ALOX5AP:LTC4S, ALOX5 inhibitors
PMID: 30669, 29133059, 27046942, 19743890, 2866075, 3933675, 2864155, 3020588, 16795963, 2877850, 20436887, 1359745, 1848634, 15604543, 23076889, 2882965

Step 13. EXA4 is converted to EXC4 by LTC4S
EXA4 + GSH => EXC4
Takes place in: cytosol
Catalyst: ALOX5:ALOX5AP:LTC4S [nuclear envelope], eoxin C4 synthase activity (active unit: LTC4S trimer)
Where:
  EXA4 = eoxin A4(1-)
  EXC4 = eoxin C4
PMID: 18647347, 18184802

Members (12): ABCC1, ALOX5, ALOX5AP, CYP4A22, CYP4F11, DPEP1, DPEP2, GGT2, GGT5, LTA4H, LTC4S, MAPKAPK2

Pathway: Synthesis of Leukotrienes (LT) and Eoxins (EX)
Reactome R-GGA-2142691; GO: leukotriene metabolic process (GO:0006691)

Part of: Arachidonate metabolism

PMID: 6311078, 19244215, 19130894, 17623009